Organism: Staphylococcus pragensis. Proteins placed by automatic annotation (unreviewed entries).

Sub-pathway: carbamoyl phosphate from bicarbonate
Step 1 of 1: carbamoyl-phosphate synthase (glutamine-hydrolyzing) (EC 6.3.5.5). Genes: carA (E2558_02750, A0A4Z1BRX4)
  hydrogencarbonate + L-glutamine + 2 ATP + H2O = carbamoyl phosphate + L-glutamate + 2 ADP + phosphate + 2 H(+) [RHEA:18633]
  L-glutamine + H2O = L-glutamate + NH4(+) [RHEA:15889]
Step 1 of 1: carbamoyl-phosphate synthase (glutamine-hydrolyzing) (EC 6.3.5.5); carbamoyl-phosphate synthase (ammonia) (EC 6.3.4.16). Genes: carB (E2558_02755, A0A4Z1C8G6)
  hydrogencarbonate + L-glutamine + 2 ATP + H2O = carbamoyl phosphate + L-glutamate + 2 ADP + phosphate + 2 H(+) [RHEA:18633]
  hydrogencarbonate + NH4(+) + 2 ATP = carbamoyl phosphate + 2 ADP + phosphate + 2 H(+) [RHEA:18029]

Sub-pathway: L-arginine from L-ornithine and carbamoyl phosphate
Step 2 of 3: argininosuccinate synthase (EC 6.3.4.5). Genes: argG (E2558_01475, A0A4Z1C083)
  L-citrulline + L-aspartate + ATP = 2-(N(omega)-L-arginino)succinate + AMP + diphosphate + H(+) [RHEA:10932]
Step 3 of 3: argininosuccinate lyase (EC 4.3.2.1). Genes: argH (E2558_01470, A0A4Z1BGX5)
  2-(N(omega)-L-arginino)succinate = fumarate + L-arginine [RHEA:24020]

Not placed at a step:
Other members. Genes: argR (E2558_04165, A0A4Z1C1P6)

Pathway: L-arginine biosynthesis (amino-acid biosynthesis) in Staphylococcus pragensis.
